EMBL GEMs Lactobacillus rossiae DSM 15814: Glycerolipid metabolism
Organism: Lactobacillus rossiae DSM 15814
3 reactions and 6 genes.
The model file names no subsystems; reactions are grouped by the subsystem or pathway that their identifiers have in BiGG, VMH, KEGG or MetaCyc, so a group may be only a fragment of its pathway.

1. Alcohol dehydrogenase  glycerol  NADP, EC 1.1.1.72
   D-Glyceraldehyde + H+ + NADPH => Glycerol + NADP+  (cytosol)
   Genes: WP_017260627.1 or WP_017260691.1

2. Glycerol dehydratase, EC 4.2.1.30
   Glycerol => H2O + 3-Hydroxypropanal  (cytosol)
   Genes: WP_017262914.1 and WP_017262915.1 and WP_017262916.1

3. Dihydroxyacetone kinase, EC 2.7.1.29
   ATP + Dihydroxyacetone => ADP + Dihydroxyacetone phosphate + H+  (cytosol)
   Genes: WP_042655456.1

Genes: WP_017260627.1, WP_017260691.1, WP_042655456.1, WP_017262914.1, WP_017262915.1, WP_017262916.1